D-Serine Degradation (SMP0643812)

Organism: Tannerella forsythia
Category: Metabolite Pathway / Metabolic
Propagated by homology from SMP0002113

Reactions among these elements:
1. 2-Aminoacrylic acid => 2-iminopropanoate
2. 2-iminopropanoate + Water + Hydrogen Ion => Ammonium + Pyruvic acid

Compounds and other labels in the diagram:
2-Aminoacrylic acid; 2-iminopropanoate; 4Fe-4S; Ammonium; D-Serine; Hydrogen Ion; L-Serine; Pyruvic acid; Water

Description:
The degradation of D-serine begins with the transport of D-serine into the cytosol through a cycA. Once in the cytosol D-serine reacts with ammonia-lyase resulting in the release of a hydrogen ion, water and a 2-aminoprop-2-enoate. This compound in turn reacts spontaneously to produces 2-iminipropanoate. This compound in turn reacts with water and hydrogen ion spontaneously resulting in the release of ammonium and apyruvate.